Organism: Helianthus annuus
Source: MapMan bin assignment (PLAZA 5.0)

Genes assigned to this bin (1):
- HanXRQChr09g0248901

MapMan bin: Carbohydrate metabolism > starch metabolism > degradation > hydrolysis and phosphorolysis > starch-debranching activities > isoamylase (ISA3)
Identifier: 3.2.3.3.2.1
Parent bin: Carbohydrate metabolism > starch metabolism > degradation > hydrolysis and phosphorolysis > starch-debranching activities
